Pathway: Chloroalkane and chloroalkene degradation - Streptomyces dengpaensis
KEGG pathway sdx00625
Organism: Streptomyces dengpaensis (Prokaryotes > Bacteria > Actinomycetota > Streptomyces)
Projected from a reference pathway through KEGG orthologs, so not all of it need apply to this organism.
Class: Metabolism > Xenobiotics biodegradation and metabolism

Reactions:
- Formaldehyde => Formate. Formaldehyde + NAD+ + H2O <=> Formate + NADH + H+ (R00604, EC 1.2.1.46). Catalysed by glutathione-independent formaldehyde dehydrogenase: C4B68_36385.
- 2-Chloroethanol => Chloroacetaldehyde. 2-Chloroethanol + 2 Ferricytochrome c <=> Chloroacetaldehyde + 2 Ferrocytochrome c + 2 H+ (R05285, EC 1.1.2.8). Catalysed by alcohol dehydrogenase (cytochrome c): C4B68_05860.
- Chloroacetaldehyde => Chloroacetic acid. Chloroacetaldehyde + NAD+ + H2O <=> Chloroacetic acid + NADH + H+ (R05286, EC 1.2.1.3). Catalysed by aldehyde dehydrogenase (NAD+): C4B68_14940, C4B68_17880, C4B68_28260, C4B68_32030, C4B68_37105.
- trans-3-Chloro-2-propene-1-ol => trans-3-Chloroallyl aldehyde. trans-3-Chloro-2-propene-1-ol + NAD+ <=> trans-3-Chloroallyl aldehyde + NADH + H+ (R05233, EC 1.1.1.1). Catalysed by S-(hydroxymethyl)glutathione dehydrogenase / alcohol dehydrogenase: C4B68_28355, C4B68_32035; alcohol dehydrogenase, propanol-preferring: C4B68_01830, C4B68_01925, C4B68_26305, C4B68_36965, C4B68_37505.
- trans-3-Chloroallyl aldehyde => trans-3-Chloroacrylic acid. trans-3-Chloroallyl aldehyde + H2O <=> trans-3-Chloroacrylic acid + 2 H+ (R05237, EC 1.2.1.3). Catalysed by aldehyde dehydrogenase (NAD+): C4B68_14940, C4B68_17880, C4B68_28260, C4B68_32030, C4B68_37105.
- cis-3-Chloro-2-propene-1-ol => cis-3-Chloroallyl aldehyde. cis-3-Chloro-2-propene-1-ol + NAD+ <=> cis-3-Chloroallyl aldehyde + NADH + H+ (R05234, EC 1.1.1.1). Catalysed by S-(hydroxymethyl)glutathione dehydrogenase / alcohol dehydrogenase: C4B68_28355, C4B68_32035; alcohol dehydrogenase, propanol-preferring: C4B68_01830, C4B68_01925, C4B68_26305, C4B68_36965, C4B68_37505.
- cis-3-Chloroallyl aldehyde => cis-3-Chloroacrylic acid. cis-3-Chloroallyl aldehyde + H2O <=> cis-3-Chloroacrylic acid + 2 H+ (R05238, EC 1.2.1.3). Catalysed by aldehyde dehydrogenase (NAD+): C4B68_14940, C4B68_17880, C4B68_28260, C4B68_32030, C4B68_37105.
